TCA cycle in Legionella hackeliae ATCC 35250
Subsystem of EMBL GEMs Legionella hackeliae ATCC 35250, a genome-scale metabolic model of Legionella hackeliae ATCC 35250. It holds 4 reactions and 4 genes.
The model file names no subsystems; reactions are grouped by the subsystem or pathway that their identifiers have in BiGG, VMH, KEGG or MetaCyc, so a group may be only a fragment of its pathway.

1. 2-oxoglutarate synthase (rev) (OOR3r), EC 1.2.7.3
   2-Oxoglutarate + CoA + H+ + Oxidized ferredoxin -> CO2 + Succinyl-CoA + Reduced ferredoxin  (cytosol)

2. Pyruvate carboxylase (PC), EC 6.4.1.1
   ATP + Bicarbonate + Pyruvate -> ADP + H+ + Oxaloacetate + Phosphate  (cytosol)
   Genes: WP_045107049.1

3. Pyruvate dehydrogenase (dihydrolipoamide dehydrogenase) reversible (PDHcr), EC 1.8.1.4
   NAD+ + Dihydrolipoamide -> H+ + NADH + Lipoamide  (cytosol)
   Genes: WP_045104770.1 or WP_045106740.1

4. Oxoglutarate dehydrogenase (lipoamide) (AKGDa), EC 1.2.4.2
   2-Oxoglutarate + H+ + Lipoamide <-> CO2 + S Succinyldihydrolipoamide  (cytosol)
   Genes: WP_045107031.1

Genes: WP_045107031.1, WP_045107049.1, WP_045104770.1, WP_045106740.1